Taurine and hypotaurine metabolism - Conger conger (European conger)
KEGG pathway ccog00430
Organism: Conger conger (European conger) (Eukaryotes > Animals > Fishes > other Teleostei)
Derived from the reference map by orthology, which does not show that the pathway is active here.
Class: Metabolism > Metabolism of other amino acids

[Reactions]
L-Cysteine => 3-Sulfino-L-alanine. L-Cysteine + Oxygen <=> 3-Sulfino-L-alanine (R00893, EC 1.13.11.20). Catalysed by cysteine dioxygenase: cdo1 (133140492).
L-Cysteate => Taurine. L-Cysteate <=> Taurine + CO2 (R01682, EC 4.1.1.15, 4.1.1.29). Catalysed by glutamate decarboxylase: gad2 (133125966), gad3 (133136706), 133137116; sulfinoalanine decarboxylase / aspartate 1-decarboxylase: 133135027, csad (133138515).
Taurine => 5-L-Glutamyl-taurine. (5-L-Glutamyl)-peptide + Taurine <=> Peptide + 5-L-Glutamyl-taurine (R01687, EC 2.3.2.2). Catalysed by gamma-glutamyltranspeptidase / glutathione hydrolase: 133127030, 133139647, si:ch73-337l15.2 (133140985); gamma-glutamyltranspeptidase / glutathione hydrolase / leukotriene-C4 hydrolase: 133140614, ggt5b (133142524), 133142540.
3-Sulfino-L-alanine => Hypotaurine. 3-Sulfino-L-alanine <=> Hypotaurine + CO2 (R02466, EC 4.1.1.15, 4.1.1.29). Catalysed by glutamate decarboxylase: gad2, gad3, 133137116; sulfinoalanine decarboxylase / aspartate 1-decarboxylase: 133135027, csad.
Cysteamine => Hypotaurine. Cysteamine + Oxygen <=> Hypotaurine (R02467, EC 1.13.11.19). Catalysed by cysteamine dioxygenase: adob (133118473), adoa (133122428).
